N-acetylneuraminate metabolism in Liparis tanakae

Class: Amino-sugar metabolism. Proteins placed by automatic annotation (unreviewed entries).

Member: N-acylneuraminate cytidylyltransferase (EC 2.7.7.43). Genes: cmas (EYF80_049475, A0A4Z2FJB2)
  an N-acylneuraminate + CTP = a CMP-N-acyl-beta-neuraminate + diphosphate [RHEA:11344]
